# Naphthalene degradation - Leclercia adecarboxylata
KEGG pathway lax00626
Organism: Leclercia adecarboxylata (Prokaryotes > Bacteria > Enterobacteria > Leclercia)
Derived from the reference map by orthology, which does not show that the pathway is active here.
Class: Metabolism > Xenobiotics biodegradation and metabolism

Reactions:
* 1-Hydroxymethylnaphthalene => 1-Naphthaldehyde. 1-Hydroxymethylnaphthalene + NAD+ <=> 1-Naphthaldehyde + NADH + H+ (R06917, EC 1.1.1.1). Catalysed by S-(hydroxymethyl)glutathione dehydrogenase / alcohol dehydrogenase: APT61_10500; acetaldehyde dehydrogenase / alcohol dehydrogenase: APT61_09390; alcohol dehydrogenase, propanol-preferring: adhP (APT61_11170); alcohol dehydrogenase: APT61_00400.
* (2-Naphthyl)methanol => 2-Naphthaldehyde. (2-Naphthyl)methanol + NAD+ <=> 2-Naphthaldehyde + NADH + H+ (R06927, EC 1.1.1.1). Catalysed by S-(hydroxymethyl)glutathione dehydrogenase / alcohol dehydrogenase: APT61_10500; acetaldehyde dehydrogenase / alcohol dehydrogenase: APT61_09390; alcohol dehydrogenase, propanol-preferring: adhP; alcohol dehydrogenase: APT61_00400.
